A KEGG organism pathway
Organism: Chitinophaga agri (Prokaryotes > Bacteria > Bacteroidota > Chitinophaga)
Derived from the reference map by orthology, which does not show that the pathway is active here.

Reaction sequence 1:
1) D-Ribulose 5-phosphate + Formaldehyde <=> D-arabino-Hex-3-ulose 6-phosphate (R05338, EC 4.1.2.43). Catalysed by 3-hexulose-6-phosphate synthase: GWR21_16300.
2) D-arabino-Hex-3-ulose 6-phosphate <=> D-Fructose 6-phosphate (R05339, EC 5.3.1.27). Catalysed by 6-phospho-3-hexuloisomerase: hxlB (GWR21_16305).
3) D-Fructose 6-phosphate => D-Fructose 1,6-bisphosphate. ATP + D-Fructose 6-phosphate <=> ADP + D-Fructose 1,6-bisphosphate (R00756, EC 2.7.1.11). Catalysed by 6-phosphofructokinase 1: pfkA (GWR21_26870); 6-phosphofructokinase 2: GWR21_00735.
4) D-Fructose 1,6-bisphosphate <=> D-Glyceraldehyde 3-phosphate. D-Fructose 1,6-bisphosphate <=> Glycerone phosphate + D-Glyceraldehyde 3-phosphate (R01068, EC 4.1.2.13). Catalysed by fructose-bisphosphate aldolase, class II: fbaA (GWR21_05130); fructose-bisphosphate aldolase, class I: GWR21_26300.

Reaction sequence 2 (genes listed for only part of it):
1) Glycine => L-Serine. 5,10-Methylenetetrahydrofolate + Glycine + H2O <=> Tetrahydrofolate + L-Serine (R00945, EC 2.1.2.1). Catalysed by glycine hydroxymethyltransferase: GWR21_15825.
2) L-Serine => Hydroxypyruvate. Reaction R00588. No gene is listed for this step.
3) Hydroxypyruvate => D-Glycerate. Reaction R01388. No gene is listed for this step.
4) D-Glycerate => 2-Phospho-D-glycerate. D-Glycerate + ATP <=> 2-Phospho-D-glycerate + ADP (R08572, EC 2.7.1.165). Catalysed by glycerate 2-kinase: GWR21_22975.
5) 2-Phospho-D-glycerate <=> Phosphoenolpyruvate. 2-Phospho-D-glycerate <=> Phosphoenolpyruvate + H2O (R00658, EC 4.2.1.11). Catalysed by enolase 1/2/3: eno (GWR21_21385).
6) Phosphoenolpyruvate => Oxaloacetate. Orthophosphate + Oxaloacetate <=> H2O + Phosphoenolpyruvate + CO2 (R00345, EC 4.1.1.31). Catalysed by phosphoenolpyruvate carboxylase: GWR21_22820.
7) Oxaloacetate => (S)-Malate. (S)-Malate + NAD+ <=> Oxaloacetate + NADH + H+ (R00342, EC 1.1.1.37). Catalysed by malate dehydrogenase: mdh (GWR21_23690).
8) (S)-Malate => L-Malyl-CoA. Reaction R01256. No gene is listed for this step.
9) L-Malyl-CoA => Glyoxylate. Reaction R00473. No gene is listed for this step.
10) Glyoxylate => Glycine. Reaction R00588. No gene is listed for this step.

Reaction sequence 3 (genes listed for only part of it):
1) Phosphoenolpyruvate => (2R)-O-Phospho-3-sulfolactate. (2R)-O-Phospho-3-sulfolactate <=> Sulfite + Phosphoenolpyruvate (R07476, EC 4.4.1.19). Catalysed by phosphosulfolactate synthase: GWR21_08495, GWR21_23760.
2) (2R)-O-Phospho-3-sulfolactate => (2R)-3-Sulfolactate. (2R)-O-Phospho-3-sulfolactate + H2O <=> (2R)-3-Sulfolactate + Orthophosphate (R05789, EC 3.1.3.71). Catalysed by 2-phosphosulfolactate phosphatase: GWR21_18630.
3) (2R)-3-Sulfolactate => 3-Sulfopyruvate. (2R)-3-Sulfolactate + NAD+ <=> 3-Sulfopyruvate + NADH + H+ (R07136, EC 1.1.1.37). Catalysed by malate dehydrogenase: mdh.
4) 3-Sulfopyruvate => Sulfoacetaldehyde. Reaction R05774. No gene is listed for this step.
5) Sulfoacetaldehyde => Coenzyme M. Reaction R09153. No gene is listed for this step.

Reaction sequence 4 (genes listed for only part of it):
1) 3-Phospho-D-glycerate => 3-Phosphonooxypyruvate. 3-Phospho-D-glycerate + NAD+ <=> 3-Phosphonooxypyruvate + NADH + H+ (R01513, EC 1.1.1.95). Catalysed by D-3-phosphoglycerate dehydrogenase / 2-oxoglutarate reductase: serA (GWR21_04735), GWR21_21750.
2) 3-Phosphonooxypyruvate => O-Phospho-L-serine. O-Phospho-L-serine + 2-Oxoglutarate <=> 3-Phosphonooxypyruvate + L-Glutamate (R04173, EC 2.6.1.52). Catalysed by phosphoserine aminotransferase: serC (GWR21_21270).
3) O-Phospho-L-serine => L-Serine. Reaction R00582. No gene is listed for this step.

Further reactions:
* Coenzyme M 7-mercaptoheptanoylthreonine-phosphate heterodisulfide => Coenzyme B + Coenzyme M. Coenzyme M 7-mercaptoheptanoylthreonine-phosphate heterodisulfide + Dihydromethanophenazine <=> Coenzyme B + Coenzyme M + Methanophenazine (R04540, EC 1.8.98.1). Catalysed by heterodisulfide reductase subunit D: GWR21_09610.
* Acetate <=> Acetyl-CoA. ATP + Acetate + CoA <=> AMP + Diphosphate + Acetyl-CoA (R00235, EC 6.2.1.1). Catalysed by acetyl-CoA synthetase: acs (GWR21_20150).
* D-Fructose 1,6-bisphosphate => D-Fructose 6-phosphate. D-Fructose 1,6-bisphosphate + H2O <=> D-Fructose 6-phosphate + Orthophosphate (R00762, EC 3.1.3.11). Catalysed by fructose-1,6-bisphosphatase I: fbp (GWR21_07645).
* L-Serine => 5,10-Methylenetetrahydromethanopterin. L-Serine + 5,6,7,8-Tetrahydromethanopterin <=> 5,10-Methylenetetrahydromethanopterin + Glycine + H2O (R09099, EC 2.1.2.1). Catalysed by glycine hydroxymethyltransferase: GWR21_15825.
* 2-Phospho-D-glycerate <=> 3-Phospho-D-glycerate (R01518, EC 5.4.2.11, 5.4.2.12). Catalysed by 2,3-bisphosphoglycerate-independent phosphoglycerate mutase: GWR21_18015; 2,3-bisphosphoglycerate-dependent phosphoglycerate mutase: GWR21_29110.
* Pyruvate => Phosphoenolpyruvate. ATP + Pyruvate + H2O <=> AMP + Phosphoenolpyruvate + Orthophosphate (R00199, EC 2.7.9.2). Catalysed by pyruvate, water dikinase: ppsA (GWR21_00670), ppsA (GWR21_16675).
* S-(Hydroxymethyl)glutathione => S-Formylglutathione. S-(Hydroxymethyl)glutathione + NAD+ <=> S-Formylglutathione + NADH + H+ (R06983, EC 1.1.1.284). Catalysed by S-(hydroxymethyl)glutathione dehydrogenase / alcohol dehydrogenase: GWR21_30910.

Other genes on the map:
* [EC:1.8.98.1]

The pathway described above: Methane metabolism - Chitinophaga agri
KEGG pathway chih00680
Class: Metabolism > Energy metabolism

Methane is metabolized principally by methanotrophs and methanogens in the global carbon cycle. Methanotrophs consume methane as the only source of carbon, while methanogens produce methane as a metabolic byproduct. Methylotrophs, which are microorganisms that can obtain energy for growth by oxidizing one-carbon compounds, such as methanol and methane, are situated between methanotrophs and methanogens. Methanogens can obtain energy for growth by converting a limited number of substrates to methane under anaerobic conditions. Three types of methanogenic pathways are known: CO2 to methane, methanol to methane, and acetate to methane. Methanogens use 2-mercaptoethanesulfonate (CoM; coenzyme M) as the terminal methyl carrier in methanogenesis and have four enzymes for CoM biosynthesis. Coenzyme B-Coenzyme M heterodisulfide reductase (Hdr), requiring for the final reaction steps of methanogenic pathway, is divided into two types: cytoplasmic HdrABC in most methanogens and membrane-bound HdrED in Methanosarcina species. In methanotrophs and methyltrophs methane is oxidized to form formaldehyde, which is at the diverging point for further oxidation to CO2 for energy source and assimilation for biosynthesis. There are three pathways that convert formaldehyde to C2 or C3 compounds: serine pathway, ribulose monophosphate pathway, and xylulose monophosphate pathway. The first two pathways are found in prokaryotes and the third is found in yeast. As a special case of methylotrophs, various amines can be used as carbon sources in trimethylamine metabolism.

Modules complete in this genome:
* Formaldehyde assimilation, ribulose monophosphate pathway (M00345)
